MapMan bin: RNA biosynthesis > RNA polymerase II-dependent transcription > transcription initiation > TATA box-binding protein (TBP) regulation > NC2 regulator heterodimer
Species: Solanum lycopersicum
Database: MapMan bin assignment (PLAZA 5.0)
Identifier: 15.3.3.6.1
Parent bin: RNA biosynthesis > RNA polymerase II-dependent transcription > transcription initiation > TATA box-binding protein (TBP) regulation
Child terms with annotated genes: RNA biosynthesis > RNA polymerase II-dependent transcription > transcription initiation > TATA box-binding protein (TBP) regulation > NC2 regulator heterodimer > component alpha (2); RNA biosynthesis > RNA polymerase II-dependent transcription > transcription initiation > TATA box-binding protein (TBP) regulation > NC2 regulator heterodimer > component beta (2)

RNA biosynthesis > RNA polymerase II-dependent transcription > transcription initiation > TATA box-binding protein (TBP) regulation > NC2 regulator heterodimer > component alpha (2):
LOC101246965 Solyc11g072150.3

RNA biosynthesis > RNA polymerase II-dependent transcription > transcription initiation > TATA box-binding protein (TBP) regulation > NC2 regulator heterodimer > component beta (2):
- LOC101265446 (protein Dr1 homolog)
- LOC101244170 (protein Dr1 homolog)
